One subsystem of AGORA2 Comamonas aquatica NBRC 14918, a genome-scale metabolic model of Comamonas aquatica NBRC 14918, version 2.01: 8 reactions and 10 genes.

1. N-acetylglutamate synthase, EC 2.3.1.1
   Acetyl-CoA + L-glutamate -> N-acetyl-L-glutamate(2-) + CoA + H+  (cytosol)
   Genes: CA2_RS16310 or CA2_RS03875

2. Acetylornithine deacetylase, reversible, EC 3.5.1.14, 3.5.1.16
   N(2)-acetyl-L-ornithine + H2O <-> Acetate + Ornithine  (cytosol)
   Genes: CA2_RS16205 or CA2_RS06560 or CA2_RS01660

3. ornithine carbamoyltransferase, EC 2.1.3.3
   Carbamoyl phosphate + Ornithine <-> L-citrulline + H+ + phosphate  (cytosol)
   Genes: CA2_RS06330

4. Ornithine Decarboxylase, EC 4.1.1.17
   H+ + Ornithine -> CO2 + Putrescine  (cytosol)
   Genes: CA2_RS13575

5. Spermidine Synthase, EC 2.5.1.16
   S-Adenosylmethioninamine + Putrescine -> 5-Methylthioadenosine + H+ + Spermidine  (cytosol)
   Genes: CA2_RS12345

6. N-acetyl-g-glutamyl-phosphate reductase, EC 1.2.1.38
   2-acetamido-5-oxopentanoate + NADP+ + phosphate <-> N-acetyl-L-gamma-glutamyl phosphate(3-) + H+ + NADPH  (cytosol)
   Genes: CA2_RS09715

7. Arginase, EC 3.5.3.1
   L-arginine + H2O -> Ornithine + Urea  (cytosol)
   Genes: CA2_RS10720

8. L-Glutamate 5-Semialdehyde Dehydratase (Spontaneous)
   L-Glutamate 5-semialdehyde -> 1-Pyrroline-5-carboxylate + H2O + H+  (cytosol)

Genes: CA2_RS16310, CA2_RS03875, CA2_RS16205, CA2_RS06560, CA2_RS01660, CA2_RS09715, CA2_RS10720, CA2_RS06330, CA2_RS13575, CA2_RS12345

Subsystem: Urea cycle